A KEGG organism pathway
Organism: Halarchaeum sp. CBA1220 (Prokaryotes > Archaea > Methanobacteriota > Halarchaeum)
Projected from a reference pathway through KEGG orthologs, so not all of it need apply to this organism.

Genes
- uvrA (EFA46_005120): excinuclease ABC subunit UvrA [K03701]
- uvrB (EFA46_003840): excinuclease ABC subunit UvrB [K03702]
- EFA46_003830: excinuclease ABC subunit C [K03703]
- EFA46_005185: ATP-dependent helicase [K03657; EC 5.6.2.4]
- ligA (EFA46_004190): NAD-dependent DNA ligase LigA [K01972; EC 6.5.1.2]
- EFA46_010010: DEAD/DEAH box helicase [K10843; EC 5.6.2.4]
- EFA46_004325: ATP-dependent DNA helicase [K10844; EC 5.6.2.3]
- EFA46_010405: ATP-dependent DNA helicase [K10844; EC 5.6.2.3]
- EFA46_005245: single-stranded DNA binding protein [K07466]
- EFA46_003550: DNA polymerase sliding clamp [K04802]
- EFA46_005365: hypothetical protein [K04802]
- EFA46_015330: DNA polymerase sliding clamp [K04802]
- EFA46_009500: ATP-dependent DNA ligase [K10747; EC 6.5.1.1, 6.5.1.6, 6.5.1.7]

Name of this pathway: Nucleotide excision repair - Halarchaeum sp. CBA1220
KEGG pathway halr03420
Class: Genetic Information Processing > Replication and repair
